CTP biosynthesis via de novo pathway in Brumicola nitratireducens FR1064

Class: Pyrimidine metabolism. Proteins placed by automatic annotation (unreviewed entries).

Sub-pathway: UDP from UMP (UMPK route)
Step 1 of 1: UMP kinase (EC 2.7.4.22). Genes: pyrH (GNIT_2455, G4QI19)
  UMP + ATP = UDP + ADP [RHEA:24400]

Sub-pathway: CTP from UDP
Step 2 of 2: CTP synthase (glutamine hydrolyzing) (EC 6.3.4.2). Genes: pyrG (GNIT_2510, G4QM36)
  UTP + L-glutamine + ATP + H2O = CTP + L-glutamate + ADP + phosphate + 2 H(+) [RHEA:26426]
  L-glutamine + H2O = L-glutamate + NH4(+) [RHEA:15889]
  UTP + NH4(+) + ATP = CTP + ADP + phosphate + 2 H(+) [RHEA:16597]
